Organism: Physcomitrium patens
Source: MapMan bin assignment (PLAZA 5.0)

Genes assigned to this bin (1):
- LOC112276317 (farnesyl pyrophosphate synthase)

MapMan bin: Secondary metabolism > terpenoids > isoprenyl diphosphate biosynthesis > farnesyl diphosphate synthase
Identifier: 9.1.3.2
Parent bin: Secondary metabolism > terpenoids > isoprenyl diphosphate biosynthesis
